Propanoate metabolism - Micromonospora terminaliae
KEGG pathway mtem00640
Organism: Micromonospora terminaliae (Prokaryotes > Bacteria > Actinomycetota > Micromonospora)
The steps and any description are KEGG's general ones. This genome's genes are matched to them by orthology.
Class: Metabolism > Carbohydrate metabolism

Reactions
Propanoyl-CoA <=> Propenoyl-CoA. Propanoyl-CoA + Oxygen <=> Propenoyl-CoA + Hydrogen peroxide (R12356, EC 1.3.3.6). Catalysed by acyl-CoA oxidase: GCE86_08310.
Propenoyl-CoA <=> 3-Hydroxypropionyl-CoA. 3-Hydroxypropionyl-CoA <=> Propenoyl-CoA + H2O (R03045, EC 4.2.1.17). Catalysed by enoyl-CoA hydratase: GCE86_00405.
3-Oxopropanoate => Acetyl-CoA. 3-Oxopropanoate + CoA + NAD+ <=> Acetyl-CoA + CO2 + NADH + H+ (R00705, EC 1.2.1.18, 1.2.1.27). Catalysed by malonate-semialdehyde dehydrogenase (acetylating) / methylmalonate-semialdehyde dehydrogenase: mmsA (GCE86_15435).
3-Oxopropanoate => Acetyl-CoA. 3-Oxopropanoate + CoA + NADP+ <=> Acetyl-CoA + CO2 + NADPH + H+ (R00706, EC 1.2.1.18). Catalysed by malonate-semialdehyde dehydrogenase (acetylating) / methylmalonate-semialdehyde dehydrogenase: mmsA.
Propanoyl-CoA => (S)-Methylmalonyl-CoA. ATP + Propanoyl-CoA + HCO3- <=> ADP + Orthophosphate + (S)-Methylmalonyl-CoA (R01859, EC 6.4.1.3). Catalysed by acetyl-CoA/propionyl-CoA/long-chain acyl-CoA carboxylase, biotin carboxylase, biotin carboxyl carrier protein: GCE86_29625; propionyl-CoA/long-chain acyl-CoA carboxylase carboxyl transferase subunit: GCE86_29720.
(S)-Methylmalonyl-CoA <=> (R)-Methylmalonyl-CoA. (R)-Methylmalonyl-CoA <=> (S)-Methylmalonyl-CoA (R02765, EC 5.1.99.1). Catalysed by methylmalonyl-CoA/ethylmalonyl-CoA epimerase: mce (GCE86_20125).
(R)-Methylmalonyl-CoA <=> Succinyl-CoA (R00833, EC 5.4.99.2). Catalysed by methylmalonyl-CoA mutase, N-terminal domain: GCE86_29540.
(Z)-But-2-ene-1,2,3-tricarboxylate <=> (2S,3R)-3-Hydroxybutane-1,2,3-tricarboxylate. (2S,3R)-3-Hydroxybutane-1,2,3-tricarboxylate <=> (Z)-But-2-ene-1,2,3-tricarboxylate + H2O (R04425, EC 4.2.1.99). Catalysed by aconitate hydratase A / 2-methylisocitrate dehydratase: acnA (GCE86_15705).
Propanoyl-CoA <=> Propionyladenylate. Propionyladenylate + CoA <=> AMP + Propanoyl-CoA (R00926, EC 6.2.1.1, 6.2.1.17). Catalysed by acetyl-CoA synthetase: acs (GCE86_27580); propionyl-CoA synthetase: GCE86_19300.
Propionyladenylate <=> Propanoate. ATP + Propanoate <=> Diphosphate + Propionyladenylate (R01354, EC 6.2.1.1, 6.2.1.17). Catalysed by acetyl-CoA synthetase: acs; propionyl-CoA synthetase: GCE86_19300.
Propanoyl phosphate <=> Propanoyl-CoA. Propanoyl-CoA + Orthophosphate <=> Propanoyl phosphate + CoA (R00921, EC 2.3.1.8). Catalysed by phosphate acetyltransferase: GCE86_20750.
Thiamin diphosphate + 2-Oxobutanoate => 2-(alpha-Hydroxypropyl)thiamine diphosphate. 2-Oxobutanoate + Thiamin diphosphate <=> 2-(alpha-Hydroxypropyl)thiamine diphosphate + CO2 (R10996, EC 1.2.4.4). Catalysed by 2-oxoisovalerate dehydrogenase E1 component subunit alpha: pdhA (GCE86_13245), pdhA (GCE86_26275); 2-oxoisovalerate dehydrogenase E1 component subunit beta: GCE86_13240, GCE86_26270; 2-oxoisovalerate dehydrogenase E1 component: GCE86_17945.
2-(alpha-Hydroxypropyl)thiamine diphosphate + Enzyme N6-(lipoyl)lysine <=> Enzyme N6-(S-propyldihydrolipoyl)lysine + Thiamin diphosphate (R10997, EC 1.2.4.4). Catalysed by 2-oxoisovalerate dehydrogenase E1 component subunit alpha: pdhA; 2-oxoisovalerate dehydrogenase E1 component subunit beta: GCE86_13240, GCE86_26270; 2-oxoisovalerate dehydrogenase E1 component: GCE86_17945.
Enzyme N6-(S-propyldihydrolipoyl)lysine => Enzyme N6-(dihydrolipoyl)lysine + Propanoyl-CoA. Propanoyl-CoA + Enzyme N6-(dihydrolipoyl)lysine <=> CoA + Enzyme N6-(S-propyldihydrolipoyl)lysine (R10998, EC 2.3.1.168). Catalysed by 2-oxoisovalerate dehydrogenase E2 component (dihydrolipoyl transacylase): GCE86_13235, GCE86_26265.
Enzyme N6-(dihydrolipoyl)lysine => Enzyme N6-(lipoyl)lysine. Enzyme N6-(dihydrolipoyl)lysine + NAD+ <=> Enzyme N6-(lipoyl)lysine + NADH + H+ (R07618, EC 1.8.1.4). Catalysed by dihydrolipoyl dehydrogenase: lpdA (GCE86_17320).
Propanoate <=> Propanoyl phosphate. ATP + Propanoate <=> ADP + Propanoyl phosphate (R01353, EC 2.7.2.1). Catalysed by acetate kinase: GCE86_20755.
beta-Alanine <=> 3-Oxopropanoate. beta-Alanine + 2-Oxoglutarate <=> 3-Oxopropanoate + L-Glutamate (R00908, EC 2.6.1.19). Catalysed by 4-aminobutyrate aminotransferase: GCE86_15440; 4-aminobutyrate aminotransferase / (S)-3-amino-2-methylpropionate transaminase / 5-aminovalerate transaminase: gabT (GCE86_30445).
Acetyl-CoA => Malonyl-CoA. ATP + Acetyl-CoA + HCO3- <=> ADP + Orthophosphate + Malonyl-CoA (R00742, EC 6.4.1.2). Catalysed by acetyl-CoA carboxylase, biotin carboxylase subunit: GCE86_13475, GCE86_25835; acetyl-CoA carboxylase biotin carboxyl carrier protein: accB (GCE86_13480), GCE86_20875; acetyl-CoA/propionyl-CoA/long-chain acyl-CoA carboxylase, biotin carboxylase, biotin carboxyl carrier protein: GCE86_29625.
(S)-Methylmalonate semialdehyde => Propanoyl-CoA. (S)-Methylmalonate semialdehyde + CoA + NAD+ <=> Propanoyl-CoA + CO2 + NADH + H+ (R00935, EC 1.2.1.27). Catalysed by malonate-semialdehyde dehydrogenase (acetylating) / methylmalonate-semialdehyde dehydrogenase: mmsA.
Succinate <=> Succinyl-CoA. ATP + Succinate + CoA <=> ADP + Orthophosphate + Succinyl-CoA (R00405, EC 6.2.1.5). Catalysed by succinyl-CoA synthetase alpha subunit: sucD (GCE86_21540); succinyl-CoA synthetase beta subunit: sucC (GCE86_21545).

Compounds on the reference map, across all species
Acetyl-CoA; Succinate; Thiamin diphosphate; Malonyl-CoA; Succinyl-CoA; beta-Alanine; Propanoyl-CoA; 2-Oxobutanoate; Glycerone phosphate; Propanoate; (S)-Lactate; 3-Oxopropanoate; (S)-Lactaldehyde; Propanal; Acrylic acid; Methylglyoxal; Propane-1,2-diol; (S)-Methylmalonyl-CoA; Propynoate; Lactoyl-CoA; Propenoyl-CoA; 3-Hydroxypropanoate; (R)-Methylmalonyl-CoA; Methylmalonate; 2-Methylcitrate; beta-Alanyl-CoA; Propanoyl phosphate; (Z)-But-2-ene-1,2,3-tricarboxylate; (2S,3R)-3-Hydroxybutane-1,2,3-tricarboxylate; Hydroxyacetone; 3-Hydroxypropionyl-CoA; Propane-1-ol; Propionyladenylate; 2-Hydroxybutanoic acid; 3-Oxopropionyl-CoA; (S)-Methylmalonate semialdehyde; Enzyme N6-(lipoyl)lysine; Enzyme N6-(dihydrolipoyl)lysine; 2-(alpha-Hydroxypropyl)thiamine diphosphate; Enzyme N6-(S-propyldihydrolipoyl)lysine; 2-Methyl-trans-aconitate

Related pathways
Glycolysis / Gluconeogenesis; Citrate cycle (TCA cycle); Glycine, serine and threonine metabolism; Cysteine and methionine metabolism; Valine, leucine and isoleucine degradation; beta-Alanine metabolism; Pyruvate metabolism; C5-Branched dibasic acid metabolism; Pantothenate and CoA biosynthesis
